Fatty acid synthesis in Staphylococcus equorum subsp equorum Mu2
Subsystem of AGORA2 Staphylococcus equorum subsp equorum Mu2, a genome-scale metabolic model of Staphylococcus equorum subsp equorum Mu2, version 2.01. It holds 129 reactions and 19 genes.

reaction | equation | compartment | EC | gene rule | PMID
3-oxoacyl-[acyl-carrier-protein] synthase (n-C12:1) | cis-dec-3-enoyl-[acyl-carrier protein] (n-C10:1) + H+ + Malonyl-[acyl-carrier protein] => 3-oxo-cis-dodec-5-enoyl-[acyl-carrier protein] + acyl carrier protein + CO2 | cytosol | 2.3.1.41 | - | -
3-oxoacyl-[acyl-carrier-protein] synthase (n-C16:1) | H+ + Malonyl-[acyl-carrier protein] + cis-tetradec-7-enoyl-[acyl-carrier protein] (n-C14:1) => 3-oxo-cis-palm-9-eoyl-[acyl-carrier protein] + acyl carrier protein + CO2 | cytosol | 2.3.1.41 | - | -
3-oxoacyl-[acyl-carrier-protein] synthase (n-C18:1) | H+ + cis-hexadec-9-enoyl-[acyl-carrier protein] (n-C16:1) + Malonyl-[acyl-carrier protein] => 3-oxo-cis-vacc-11-enoyl-[acyl-carrier protein] + acyl carrier protein + CO2 | cytosol | 2.3.1.41 | - | -
2-methylpropionyl-ACPmalonyl-[acyl-carrier-protein] C-acyltransferase (decarboxylating) | 2-methylpropionyl-ACP,isobutyryl-ACP + H+ + Malonyl-[acyl-carrier protein] => 4-methyl-3-oxo-pentanoyl-ACP + acyl carrier protein + CO2 | cytosol | 2.3.1.41 | g.24945.CDS.947 and g.24945.CDS.965 | -
4-methyl-3-oxo-pentanoyl-ACPNADP+ oxidoreductase | 4-methyl-3-oxo-pentanoyl-ACP + H+ + NADPH <=> 4-methyl-3-hydroxy-pentanoyl-ACP + NADP+ | cytosol | 1.1.1.100 | g.24945.CDS.1158 or g.24945.CDS.2612 or g.24945.CDS.2221 or g.24945.CDS.1490 or g.24945.CDS.739 or g.24945.CDS.2047 or g.24945.CDS.964 | -
3-methylbutanoyl-ACPmalonyl-[acyl-carrier-protein] C-acyltransferase (decarboxylating) | 3-methylbutanoyl-ACP,isovaleryl-ACP + H+ + Malonyl-[acyl-carrier protein] => 5-methyl-3-oxo-hexanoyl-ACP + acyl carrier protein + CO2 | cytosol | 2.3.1.41 | g.24945.CDS.965 and g.24945.CDS.947 | -
5-methyl-3-oxo-hexanoyl-ACPNADP+ oxidoreductase | 5-methyl-3-oxo-hexanoyl-ACP + H+ + NADPH <=> 5-methyl-3-hydroxy-hexanoyl-ACP + NADP+ | cytosol | 1.1.1.100 | g.24945.CDS.1158 or g.24945.CDS.2221 or g.24945.CDS.2612 or g.24945.CDS.1490 or g.24945.CDS.2047 or g.24945.CDS.739 or g.24945.CDS.964 | -
5-methyl-3-hydroxy-hexanoyl-ACP hydro-lyase | 5-methyl-3-hydroxy-hexanoyl-ACP => 5-methyl-trans-hex-2-enoyl-ACP + H2O | cytosol | 4.2.1.59 | - | -
5-methyl-trans-hex-2-enoyl-ACPNAD+ oxidoreductase (A-specific) | 5-methyl-trans-hex-2-enoyl-ACP + H+ + NADH => 5-methyl-hexanoyl-ACP + NAD+ | cytosol | 1.3.1.9 | g.24945.CDS.1466 | -
5-methyl-hexanoyl-ACPmalonyl-[acyl-carrier-protein] C-acyltransferase (decarboxylating) | 5-methyl-hexanoyl-ACP + H+ + Malonyl-[acyl-carrier protein] => 7-methyl-3-oxo-octanoyl-ACP + acyl carrier protein + CO2 | cytosol | 2.3.1.41 | g.24945.CDS.947 and g.24945.CDS.965 | -
7-methyl-3-oxo-octanoyl-ACPNADP+ oxidoreductase | 7-methyl-3-oxo-octanoyl-ACP + H+ + NADPH <=> 7-methyl-3-hydroxy-octanoyl-ACP + NADP+ | cytosol | 1.1.1.100 | g.24945.CDS.1490 or g.24945.CDS.2047 or g.24945.CDS.739 or g.24945.CDS.964 or g.24945.CDS.1158 or g.24945.CDS.2612 or g.24945.CDS.2221 | -
7-methyl-3-hydroxy-octanoyl-ACP hydro-lyase | 7-methyl-3-hydroxy-octanoyl-ACP => 7-methyl-trans-oct-2-enoyl-ACP + H2O | cytosol | 4.2.1.59 | - | -
7-methyl-trans-oct-2-enoyl-ACPNAD+ oxidoreductase (A-specific) | 7-methyl-trans-oct-2-enoyl-ACP + H+ + NADH => 7-methyl-octanoyl-ACP + NAD+ | cytosol | 1.3.1.9 | g.24945.CDS.1466 | -
7-methyl-octanoyl-ACPmalonyl-[acyl-carrier-protein] C-acyltransferase (decarboxylating) | 7-methyl-octanoyl-ACP + H+ + Malonyl-[acyl-carrier protein] => 9-methyl-3-oxo-decanoyl-ACP + acyl carrier protein + CO2 | cytosol | 2.3.1.41 | g.24945.CDS.947 and g.24945.CDS.965 | -
9-methyl-3-oxo-decanoyl-ACPNADP+ oxidoreductase | 9-methyl-3-oxo-decanoyl-ACP + H+ + NADPH <=> 9-methyl-3-hydroxy-decanoyl-ACP + NADP+ | cytosol | 1.1.1.100 | g.24945.CDS.1490 or g.24945.CDS.739 or g.24945.CDS.2047 or g.24945.CDS.964 or g.24945.CDS.1158 or g.24945.CDS.2612 or g.24945.CDS.2221 | -
9-methyl-3-hydroxy-decanoyl-ACP hydro-lyase | 9-methyl-3-hydroxy-decanoyl-ACP => 9-methyl-trans-dec-2-enoyl-ACP + H2O | cytosol | 4.2.1.59 | - | -
9-methyl-trans-dec-2-enoyl-ACPNAD+ oxidoreductase (A-specific) | 9-methyl-trans-dec-2-enoyl-ACP + H+ + NADH => 9-methyl-decanoyl-ACP + NAD+ | cytosol | 1.3.1.9 | g.24945.CDS.1466 | -
9-methyl-decanoyl-ACPmalonyl-[acyl-carrier-protein] C-acyltransferase (decarboxylating) | 9-methyl-decanoyl-ACP + H+ + Malonyl-[acyl-carrier protein] => 11-methyl-3-oxo-dodecanoyl-ACP + acyl carrier protein + CO2 | cytosol | 2.3.1.41 | g.24945.CDS.947 and g.24945.CDS.965 | -
11-methyl-3-oxo-dodecanoyl-ACPNADP+ oxidoreductase | 11-methyl-3-oxo-dodecanoyl-ACP + H+ + NADPH <=> 11-methyl-3-hydroxy-dodecanoyl-ACP + NADP+ | cytosol | 1.1.1.100 | g.24945.CDS.2612 or g.24945.CDS.2221 or g.24945.CDS.1158 or g.24945.CDS.964 or g.24945.CDS.1490 or g.24945.CDS.739 or g.24945.CDS.2047 | -
11-methyl-3-hydroxy-dodecanoyl-ACP hydro-lyase | 11-methyl-3-hydroxy-dodecanoyl-ACP => 11-methyl-trans-dodec-2-enoyl-ACP + H2O | cytosol | 4.2.1.59 | - | -
11-methyl-trans-dodec-2-enoyl-ACPNAD+ oxidoreductase (A-specific) | 11-methyl-trans-dodec-2-enoyl-ACP + H+ + NADH => 11-methyl-dodecanoyl-ACP + NAD+ | cytosol | 1.3.1.9 | g.24945.CDS.1466 | -
11-methyl-dodecanoyl-ACPmalonyl-[acyl-carrier-protein] C-acyltransferase (decarboxylating) | 11-methyl-dodecanoyl-ACP + H+ + Malonyl-[acyl-carrier protein] => 13-methyl-3-oxo-tetra-decanoyl-ACP + acyl carrier protein + CO2 | cytosol | 2.3.1.41 | g.24945.CDS.947 and g.24945.CDS.965 | -
13-methyl-3-oxo-tetra-decanoyl-ACPNADP+ oxidoreductase | 13-methyl-3-oxo-tetra-decanoyl-ACP + H+ + NADPH <=> 13-methyl-3-hydroxy-tetra-decanoyl-ACP + NADP+ | cytosol | 1.1.1.100 | g.24945.CDS.1158 or g.24945.CDS.2612 or g.24945.CDS.2221 or g.24945.CDS.739 or g.24945.CDS.2047 or g.24945.CDS.1490 or g.24945.CDS.964 | -
13-methyl-3-hydroxy-tetra-decanoyl-ACP hydro-lyase | 13-methyl-3-hydroxy-tetra-decanoyl-ACP => 13-methyl-trans-tetra-dec-2-enoyl-ACP + H2O | cytosol | 4.2.1.59 | - | -
13-methyl-trans-tetra-dec-2-enoyl-ACPNAD+ oxidoreductase (A-specific) | 13-methyl-trans-tetra-dec-2-enoyl-ACP + H+ + NADH => 13-methyl-tetra-decanoyl-ACP + NAD+ | cytosol | 1.3.1.9 | g.24945.CDS.1466 | -
13-methyl-tetra-decanoyl-ACPmalonyl-[acyl-carrier-protein] C-acyltransferase (decarboxylating) | 13-methyl-tetra-decanoyl-ACP + H+ + Malonyl-[acyl-carrier protein] => 15-methyl-3-oxo-hexa-decanoyl-ACP + acyl carrier protein + CO2 | cytosol | 2.3.1.41 | g.24945.CDS.947 and g.24945.CDS.965 | -
15-methyl-3-oxo-hexa-decanoyl-ACPNADP+ oxidoreductase | 15-methyl-3-oxo-hexa-decanoyl-ACP + H+ + NADPH <=> 15-methyl-3-hydroxy-hexa-decanoyl-ACP + NADP+ | cytosol | 1.1.1.100 | g.24945.CDS.2612 or g.24945.CDS.2221 or g.24945.CDS.1158 or g.24945.CDS.964 or g.24945.CDS.1490 or g.24945.CDS.739 or g.24945.CDS.2047 | -
15-methyl-3-hydroxy-hexa-decanoyl-ACP hydro-lyase | 15-methyl-3-hydroxy-hexa-decanoyl-ACP => 15-methyl-trans-hexa-dec-2-enoyl-ACP + H2O | cytosol | 4.2.1.59 | - | -
15-methyl-trans-hexa-dec-2-enoyl-ACPNAD+ oxidoreductase (A-specific) | 15-methyl-trans-hexa-dec-2-enoyl-ACP + H+ + NADH => 15-methyl-hexa-decanoyl-ACP + NAD+ | cytosol | 1.3.1.9 | g.24945.CDS.1466 | -
4-methyl-3-oxo-hexanoyl-ACPmalonyl-[acyl-carrier-protein] C-acyltransferase (decarboxylating) | 2-methylbutanoyl-ACP,2-methylbutyryl-ACP + H+ + Malonyl-[acyl-carrier protein] => 4-methyl-3-oxo-hexanoyl-ACP + acyl carrier protein + CO2 | cytosol | 2.3.1.41 | g.24945.CDS.965 and g.24945.CDS.947 | -
4-methyl-3-oxo-hexanoyl-ACPNADP+ oxidoreductase | 4-methyl-3-oxo-hexanoyl-ACP + H+ + NADPH <=> 4-methyl-3-hydroxy-hexanoyl-ACP + NADP+ | cytosol | 1.1.1.100 | g.24945.CDS.1158 or g.24945.CDS.2221 or g.24945.CDS.2612 or g.24945.CDS.2047 or g.24945.CDS.739 or g.24945.CDS.1490 or g.24945.CDS.964 | -
4-methyl-3-hydroxy-hexanoyl-ACP hydro-lyase | 4-methyl-3-hydroxy-hexanoyl-ACP => 4-methyl-trans-hex-2-enoyl-ACP + H2O | cytosol | 4.2.1.59 | - | -
4-methyl-trans-hex-2-enoyl-ACPNAD+ oxidoreductase (A-specific) | 4-methyl-trans-hex-2-enoyl-ACP + H+ + NADH => 4-methyl-hexanoyl-ACP + NAD+ | cytosol | 1.3.1.9 | g.24945.CDS.1466 | -
4-methyl-hexanoyl-ACPmalonyl-[acyl-carrier-protein] C-acyltransferase (decarboxylating) | 4-methyl-hexanoyl-ACP + H+ + Malonyl-[acyl-carrier protein] => 6-methyl-3-oxo-octanoyl-ACP + acyl carrier protein + CO2 | cytosol | 2.3.1.41 | g.24945.CDS.947 and g.24945.CDS.965 | -
6-methyl-3-oxo-octanoyl-ACPNADP+ oxidoreductase | 6-methyl-3-oxo-octanoyl-ACP + H+ + NADPH <=> 6-methyl-3-hydroxy-octanoyl-ACP + NADP+ | cytosol | 1.1.1.100 | g.24945.CDS.1490 or g.24945.CDS.2047 or g.24945.CDS.739 or g.24945.CDS.964 or g.24945.CDS.1158 or g.24945.CDS.2221 or g.24945.CDS.2612 | -
6-methyl-3-hydroxy-octanoyl-ACP hydro-lyase | 6-methyl-3-hydroxy-octanoyl-ACP => 6-methyl-trans-oct-2-enoyl-ACP + H2O | cytosol | 4.2.1.59 | - | -
6-methyl-trans-oct-2-enoyl-ACPNAD+ oxidoreductase (A-specific) | 6-methyl-trans-oct-2-enoyl-ACP + H+ + NADH => 6-methyl-octanoyl-ACP + NAD+ | cytosol | 1.3.1.9 | g.24945.CDS.1466 | -
6-methyl-octanoyl-ACPmalonyl-[acyl-carrier-protein] C-acyltransferase (decarboxylating) | 6-methyl-octanoyl-ACP + H+ + Malonyl-[acyl-carrier protein] => 8-methyl-3-oxo-decanoyl-ACP + acyl carrier protein + CO2 | cytosol | 2.3.1.41 | g.24945.CDS.947 and g.24945.CDS.965 | -
8-methyl-3-oxo-decanoyl-ACPNADP+ oxidoreductase | 8-methyl-3-oxo-decanoyl-ACP + H+ + NADPH <=> 8-methyl-3-hydroxy-decanoyl-ACP + NADP+ | cytosol | 1.1.1.100 | g.24945.CDS.1490 or g.24945.CDS.2047 or g.24945.CDS.739 or g.24945.CDS.964 or g.24945.CDS.1158 or g.24945.CDS.2612 or g.24945.CDS.2221 | -
8-methyl-3-hydroxy-decanoyl-ACP hydro-lyase | 8-methyl-3-hydroxy-decanoyl-ACP => 8-methyl-trans-dec-2-enoyl-ACP + H2O | cytosol | 4.2.1.59 | - | -
8-methyl-trans-dec-2-enoyl-ACPNAD+ oxidoreductase (A-specific) | 8-methyl-trans-dec-2-enoyl-ACP + H+ + NADH => 8-methyl-decanoyl-ACP + NAD+ | cytosol | 1.3.1.9 | g.24945.CDS.1466 | -
8-methyl-decanoyl-ACPmalonyl-[acyl-carrier-protein] C-acyltransferase (decarboxylating) | 8-methyl-decanoyl-ACP + H+ + Malonyl-[acyl-carrier protein] => 10-methyl-3-oxo-dodecanoyl-ACP + acyl carrier protein + CO2 | cytosol | 2.3.1.41 | g.24945.CDS.965 and g.24945.CDS.947 | -
10-methyl-3-oxo-dodecanoyl-ACPNADP+ oxidoreductase | 10-methyl-3-oxo-dodecanoyl-ACP + H+ + NADPH <=> 10-methyl-3-hydroxy-dodecanoyl-ACP + NADP+ | cytosol | 1.1.1.100 | g.24945.CDS.1158 or g.24945.CDS.2221 or g.24945.CDS.2612 or g.24945.CDS.1490 or g.24945.CDS.739 or g.24945.CDS.2047 or g.24945.CDS.964 | -
10-methyl-3-hydroxy-dodecanoyl-ACP hydro-lyase | 10-methyl-3-hydroxy-dodecanoyl-ACP => 10-methyl-trans-dodec-2-enoyl-ACP + H2O | cytosol | 4.2.1.59 | - | -
10-methyl-trans-dodec-2-enoyl-ACPNAD+ oxidoreductase (A-specific) | 10-methyl-trans-dodec-2-enoyl-ACP + H+ + NADH => 10-methyl-dodecanoyl-ACP + NAD+ | cytosol | 1.3.1.9 | g.24945.CDS.1466 | -
10-methyl-dodecanoyl-ACPmalonyl-[acyl-carrier-protein] C-acyltransferase (decarboxylating) | 10-methyl-dodecanoyl-ACP + H+ + Malonyl-[acyl-carrier protein] => 12-methyl-3-oxo-tetra-decanoyl-ACP + acyl carrier protein + CO2 | cytosol | 2.3.1.41 | g.24945.CDS.965 and g.24945.CDS.947 | -
12-methyl-3-oxo-tetra-decanoyl-ACPNADP+ oxidoreductase | 12-methyl-3-oxo-tetra-decanoyl-ACP + H+ + NADPH <=> 12-methyl-3-hydroxy-tetra-decanoyl-ACP + NADP+ | cytosol | 1.1.1.100 | g.24945.CDS.2221 or g.24945.CDS.2612 or g.24945.CDS.1158 or g.24945.CDS.964 or g.24945.CDS.2047 or g.24945.CDS.739 or g.24945.CDS.1490 | -
12-methyl-3-hydroxy-tetra-decanoyl-ACP hydro-lyase | 12-methyl-3-hydroxy-tetra-decanoyl-ACP => 12-methyl-trans-tetra-dec-2-enoyl-ACP + H2O | cytosol | 4.2.1.59 | - | -
12-methyl-trans-tetra-dec-2-enoyl-ACPNAD+ oxidoreductase (A-specific) | 12-methyl-trans-tetra-dec-2-enoyl-ACP + H+ + NADH => 12-methyl-tetra-decanoyl-ACP + NAD+ | cytosol | 1.3.1.9 | g.24945.CDS.1466 | -
12-methyl-tetra-decanoyl-ACPmalonyl-[acyl-carrier-protein] C-acyltransferase (decarboxylating) | 12-methyl-tetra-decanoyl-ACP + H+ + Malonyl-[acyl-carrier protein] => 14-methyl-3-oxo-hexa-decanoyl-ACP + acyl carrier protein + CO2 | cytosol | 2.3.1.41 | g.24945.CDS.965 and g.24945.CDS.947 | -
14-methyl-3-oxo-hexa-decanoyl-ACPNADP+ oxidoreductase | 14-methyl-3-oxo-hexa-decanoyl-ACP + H+ + NADPH <=> 14-methyl-3-hydroxy-hexa-decanoyl-ACP + NADP+ | cytosol | 1.1.1.100 | g.24945.CDS.1490 or g.24945.CDS.2047 or g.24945.CDS.739 or g.24945.CDS.964 or g.24945.CDS.1158 or g.24945.CDS.2221 or g.24945.CDS.2612 | -
14-methyl-3-hydroxy-hexa-decanoyl-ACP hydro-lyase | 14-methyl-3-hydroxy-hexa-decanoyl-ACP => 14-methyl-trans-hexa-dec-2-enoyl-ACP + H2O | cytosol | 4.2.1.59 | - | -
14-methyl-trans-hexa-dec-2-enoyl-ACPNAD+ oxidoreductase (A-specific) | 14-methyl-trans-hexa-dec-2-enoyl-ACP + H+ + NADH => 14-methyl-hexa-decanoyl-ACP + NAD+ | cytosol | 1.3.1.9 | g.24945.CDS.1466 | -
enoyl-[acyl-carrier-protein] reductase (NADH) (n-C10:0) | H+ + NADH + trans-Dec-2-enoyl-[acyl-carrier protein] => Decanoyl-ACP (n-C10:0ACP) + NAD+ | cytosol | 1.3.1.9 | g.24945.CDS.1466 | -
3-oxoacyl-[acyl-carrier-protein] synthase (n-C12:0) | Decanoyl-ACP (n-C10:0ACP) + H+ + Malonyl-[acyl-carrier protein] => 3-Oxododecanoyl-[acyl-carrier protein] + acyl carrier protein + CO2 | cytosol | 2.3.1.41 | g.24945.CDS.965 and g.24945.CDS.947 | -
3-oxoacyl-[acyl-carrier-protein] reductase (n-C12:0) | 3-Oxododecanoyl-[acyl-carrier protein] + H+ + NADPH <=> (R)-3-Hydroxydodecanoyl-[acyl-carrier protein] + NADP+ | cytosol | 1.1.1.100 | g.24945.CDS.1158 or g.24945.CDS.2221 or g.24945.CDS.2612 or g.24945.CDS.2047 or g.24945.CDS.739 or g.24945.CDS.1490 or g.24945.CDS.964 | -
10-methyl-trans-undec-2-enoyl-ACPNAD+ oxidoreductase (A-specific) | 10-methyl-trans-undec-2-enoyl-ACP + H+ + NADH => 10-methyl-undecanoyl-ACP + NAD+ | cytosol | 1.3.1.9 | g.24945.CDS.1466 | -
10-methyl-undecanoyl-ACPmalonyl-[acyl-carrier-protein] C-acyltransferase (decarboxylating) | 10-methyl-undecanoyl-ACP + H+ + Malonyl-[acyl-carrier protein] => 12-methyl-3-oxo-tridecanoyl-ACP + acyl carrier protein + CO2 | cytosol | 2.3.1.41 | g.24945.CDS.965 and g.24945.CDS.947 | -
12-methyl-3-oxo-tridecanoyl-ACPNADP+ oxidoreductase | 12-methyl-3-oxo-tridecanoyl-ACP + H+ + NADPH <=> 12-methyl-3-hydroxy-tridecanoyl-ACP + NADP+ | cytosol | 1.1.1.100 | g.24945.CDS.1158 or g.24945.CDS.2612 or g.24945.CDS.2221 or g.24945.CDS.739 or g.24945.CDS.2047 or g.24945.CDS.1490 or g.24945.CDS.964 | -
enoyl-[acyl-carrier-protein] reductase (NADH) (n-C12:0) | H+ + NADH + trans-Dodec-2-enoyl-[acyl-carrier protein] => Dodecanoyl-ACP (n-C12:0ACP) + NAD+ | cytosol | 1.3.1.9 | g.24945.CDS.1466 | -
3-oxoacyl-[acyl-carrier-protein] synthase (n-C14:0) | Dodecanoyl-ACP (n-C12:0ACP) + H+ + Malonyl-[acyl-carrier protein] => 3-Oxotetradecanoyl-[acyl-carrier protein] + acyl carrier protein + CO2 | cytosol | 2.3.1.41 | g.24945.CDS.965 and g.24945.CDS.947 | -
3-oxoacyl-[acyl-carrier-protein] reductase (n-C14:0) | 3-Oxotetradecanoyl-[acyl-carrier protein] + H+ + NADPH <=> (R)-3-Hydroxytetradecanoyl-[acyl-carrier protein] + NADP+ | cytosol | 1.1.1.100 | g.24945.CDS.1158 or g.24945.CDS.2612 or g.24945.CDS.2221 or g.24945.CDS.2047 or g.24945.CDS.739 or g.24945.CDS.1490 or g.24945.CDS.964 | -
enoyl-[acyl-carrier-protein] reductase (NADH) (n-C12:1) | H+ + NADH + trans-3-cis-5-dodecenoyl-[acyl-carrier protein] => cis-dodec-5-enoyl-[acyl-carrier protein] (n-C12:1) + NAD+ | cytosol | 1.3.1.9 | - | -
3-oxoacyl-[acyl-carrier-protein] synthase (n-C14:1) | cis-dodec-5-enoyl-[acyl-carrier protein] (n-C12:1) + H+ + Malonyl-[acyl-carrier protein] => 3-oxo-cis-myristol-7-eoyl-[acyl-carrier protein] + acyl carrier protein + CO2 | cytosol | 2.3.1.41 | - | -
12-methyl-trans-tridec-2-enoyl-ACPNAD+ oxidoreductase (A-specific) | 12-methyl-trans-tridec-2-enoyl-ACP + H+ + NADH => 12-methyl-tridecanoyl-ACP + NAD+ | cytosol | 1.3.1.9 | g.24945.CDS.1466 | -
12-methyl-tridecanoyl-ACPmalonyl-[acyl-carrier-protein] C-acyltransferase (decarboxylating) | 12-methyl-tridecanoyl-ACP + H+ + Malonyl-[acyl-carrier protein] => 14-methyl-3-oxo-pentadecanoyl-ACP + acyl carrier protein + CO2 | cytosol | 2.3.1.41 | g.24945.CDS.947 and g.24945.CDS.965 | -
14-methyl-3-oxo-pentadecanoyl-ACPNADP+ oxidoreductase | 14-methyl-3-oxo-pentadecanoyl-ACP + H+ + NADPH <=> 14-methyl-3-hydroxy-pentadecanoyl-ACP + NADP+ | cytosol | 1.1.1.100 | g.24945.CDS.2612 or g.24945.CDS.2221 or g.24945.CDS.1158 or g.24945.CDS.964 or g.24945.CDS.739 or g.24945.CDS.2047 or g.24945.CDS.1490 | -
enoyl-[acyl-carrier-protein] reductase (NADH) (n-C14:0) | H+ + NADH + trans-Tetradec-2-enoyl-[acyl-carrier protein] => Myristoyl-ACP (n-C14:0ACP) + NAD+ | cytosol | 1.3.1.9 | g.24945.CDS.1466 | -
3-oxoacyl-[acyl-carrier-protein] synthase (n-C16:0) | H+ + Malonyl-[acyl-carrier protein] + Myristoyl-ACP (n-C14:0ACP) => 3-Oxohexadecanoyl-[acyl-carrier protein] + acyl carrier protein + CO2 | cytosol | 2.3.1.41 | g.24945.CDS.965 and g.24945.CDS.947 | -
3-oxoacyl-[acyl-carrier-protein] reductase (n-C16:0) | 3-Oxohexadecanoyl-[acyl-carrier protein] + H+ + NADPH <=> R-3-hydroxypalmitoyl-[acyl-carrier protein] + NADP+ | cytosol | 1.1.1.100 | g.24945.CDS.1158 or g.24945.CDS.2221 or g.24945.CDS.2612 or g.24945.CDS.1490 or g.24945.CDS.739 or g.24945.CDS.2047 or g.24945.CDS.964 | -
14-methyl-trans-pentadec-2-enoyl-ACPNAD+ oxidoreductase (A-specific) | 14-methyl-trans-pentadec-2-enoyl-ACP + H+ + NADH => 14-methyl-pentadecanoyl-ACP + NAD+ | cytosol | 1.3.1.9 | g.24945.CDS.1466 | -
enoyl-[acyl-carrier-protein] reductase (NADH) (n-C16:0) | H+ + NADH + trans-Hexadec-2-enoyl-[acyl-carrier protein] => NAD+ + Palmitoyl-ACP (n-C16:0ACP) | cytosol | 1.3.1.9 | g.24945.CDS.1466 | -
3-oxoacyl-[acyl-carrier-protein] synthase (n-C18:0) | H+ + Malonyl-[acyl-carrier protein] + Palmitoyl-ACP (n-C16:0ACP) => 3-Oxooctadecanoyl-[acyl-carrier protein] + acyl carrier protein + CO2 | cytosol | 2.3.1.41 | g.24945.CDS.947 and g.24945.CDS.965 | -
3-oxoacyl-[acyl-carrier-protein] reductase (n-C18:0) | 3-Oxooctadecanoyl-[acyl-carrier protein] + H+ + NADPH <=> (R)-3-Hydroxyoctadecanoyl-[acyl-carrier protein] + NADP+ | cytosol | 1.1.1.100 | g.24945.CDS.1158 or g.24945.CDS.2612 or g.24945.CDS.2221 or g.24945.CDS.739 or g.24945.CDS.2047 or g.24945.CDS.1490 or g.24945.CDS.964 | -
enoyl-[acyl-carrier-protein] reductase (NADH) (n-C18:0) | H+ + NADH + trans-octadec-2-enoyl-[acyl-carrier protein] => NAD+ + Octadecanoyl-ACP (n-C18:0ACP) | cytosol | 1.3.1.9 | g.24945.CDS.1466 | -
enoyl-[acyl-carrier-protein] reductase (NADH) (n-C4:0) | But-2-enoyl-[acyl-carrier protein] + H+ + NADH => Butyryl-ACP (n-C4:0ACP) + NAD+ | cytosol | 1.3.1.9 | g.24945.CDS.1466 | -
3-oxoacyl-[acyl-carrier-protein] synthase (n-C6:0) | Butyryl-ACP (n-C4:0ACP) + H+ + Malonyl-[acyl-carrier protein] => 3-Oxohexanoyl-[acyl-carrier protein] + acyl carrier protein + CO2 | cytosol | 2.3.1.41 | g.24945.CDS.965 and g.24945.CDS.947 | -
3-oxoacyl-[acyl-carrier-protein] reductase (n-C6:0) | 3-Oxohexanoyl-[acyl-carrier protein] + H+ + NADPH <=> (R)-3-Hydroxyhexanoyl-[acyl-carrier protein] + NADP+ | cytosol | 1.1.1.100 | g.24945.CDS.964 or g.24945.CDS.1490 or g.24945.CDS.2047 or g.24945.CDS.739 or g.24945.CDS.2612 or g.24945.CDS.2221 or g.24945.CDS.1158 | -
4-methyl-trans-pent-2-enoyl-ACPNAD+ oxidoreductase (A-specific) | 4-methyl-trans-pent-2-enoyl-ACP + H+ + NADH => 4-methyl-pentanoyl-ACP + NAD+ | cytosol | 1.3.1.9 | g.24945.CDS.1466 | -
4-methyl-pentanoyl-ACPmalonyl-[acyl-carrier-protein] C-acyltransferase (decarboxylating) | 4-methyl-pentanoyl-ACP + H+ + Malonyl-[acyl-carrier protein] => 6-methyl-3-oxo-heptanoyl-ACP + acyl carrier protein + CO2 | cytosol | 2.3.1.41 | g.24945.CDS.965 and g.24945.CDS.947 | -
6-methyl-3-oxo-heptanoyl-ACPNADP+ oxidoreductase | 6-methyl-3-oxo-heptanoyl-ACP + H+ + NADPH <=> 6-methyl-3-hydroxy-heptanoyl-ACP + NADP+ | cytosol | 1.1.1.100 | g.24945.CDS.2047 or g.24945.CDS.739 or g.24945.CDS.1490 or g.24945.CDS.964 or g.24945.CDS.1158 or g.24945.CDS.2221 or g.24945.CDS.2612 | -
enoyl-[acyl-carrier-protein] reductase (NADH) (n-C6:0) | H+ + NADH + trans-Hex-2-enoyl-[acyl-carrier protein] => Hexanoyl-ACP (n-C6:0ACP) + NAD+ | cytosol | 1.3.1.9 | g.24945.CDS.1466 | -
3-oxoacyl-[acyl-carrier-protein] synthase (n-C8:0) | H+ + Hexanoyl-ACP (n-C6:0ACP) + Malonyl-[acyl-carrier protein] => 3-Oxooctanoyl-[acyl-carrier protein] + acyl carrier protein + CO2 | cytosol | 2.3.1.41 | g.24945.CDS.947 and g.24945.CDS.965 | -
3-oxoacyl-[acyl-carrier-protein] reductase (n-C8:0) | 3-Oxooctanoyl-[acyl-carrier protein] + H+ + NADPH <=> (R)-3-Hydroxyoctanoyl-[acyl-carrier protein] + NADP+ | cytosol | 1.1.1.100 | g.24945.CDS.964 or g.24945.CDS.1490 or g.24945.CDS.739 or g.24945.CDS.2047 or g.24945.CDS.2612 or g.24945.CDS.2221 or g.24945.CDS.1158 | -
6-methyl-trans-hept-2-enoyl-ACPNAD+ oxidoreductase (A-specific) | 6-methyl-trans-hept-2-enoyl-ACP + H+ + NADH => 6-methyl-heptanoyl-ACP + NAD+ | cytosol | 1.3.1.9 | g.24945.CDS.1466 | -
6-methyl-heptanoyl-ACPmalonyl-[acyl-carrier-protein] C-acyltransferase (decarboxylating) | 6-methyl-heptanoyl-ACP + H+ + Malonyl-[acyl-carrier protein] => 8-methyl-3-oxo-nonanoyl-ACP + acyl carrier protein + CO2 | cytosol | 2.3.1.41 | g.24945.CDS.965 and g.24945.CDS.947 | -
8-methyl-3-oxo-nonanoyl-ACPNADP+ oxidoreductase | 8-methyl-3-oxo-nonanoyl-ACP + H+ + NADPH <=> 8-methyl-3-hydroxy-nonanoyl-ACP + NADP+ | cytosol | 1.1.1.100 | g.24945.CDS.1490 or g.24945.CDS.2047 or g.24945.CDS.739 or g.24945.CDS.964 or g.24945.CDS.1158 or g.24945.CDS.2221 or g.24945.CDS.2612 | -
enoyl-[acyl-carrier-protein] reductase (NADH) (n-C8:0) | H+ + NADH + trans-Oct-2-enoyl-[acyl-carrier protein] => NAD+ + Octanoyl-ACP (n-C8:0ACP) | cytosol | 1.3.1.9 | g.24945.CDS.1466 | -
3-oxoacyl-[acyl-carrier-protein] synthase (n-C10:0) | H+ + Malonyl-[acyl-carrier protein] + Octanoyl-ACP (n-C8:0ACP) => 3-Oxodecanoyl-[acyl-carrier protein] + acyl carrier protein + CO2 | cytosol | 2.3.1.41 | g.24945.CDS.947 and g.24945.CDS.965 | -
3-oxoacyl-[acyl-carrier-protein] reductase (n-C10:0) | 3-Oxodecanoyl-[acyl-carrier protein] + H+ + NADPH <=> (R)-3-Hydroxydecanoyl-[acyl-carrier protein] + NADP+ | cytosol | 1.1.1.100 | g.24945.CDS.1158 or g.24945.CDS.2221 or g.24945.CDS.2612 or g.24945.CDS.739 or g.24945.CDS.2047 or g.24945.CDS.1490 or g.24945.CDS.964 | -
8-methyl-trans-non-2-enoyl-ACPNAD+ oxidoreductase (A-specific) | 8-methyl-trans-non-2-enoyl-ACP + H+ + NADH => 8-methyl-nonanoyl-ACP + NAD+ | cytosol | 1.3.1.9 | g.24945.CDS.1466 | -
8-methyl-nonanoyl-ACPmalonyl-[acyl-carrier-protein] C-acyltransferase (decarboxylating) | 8-methyl-nonanoyl-ACP + H+ + Malonyl-[acyl-carrier protein] => 10-methyl-3-oxo-undecanoyl-ACP + acyl carrier protein + CO2 | cytosol | 2.3.1.41 | g.24945.CDS.965 and g.24945.CDS.947 | -
10-methyl-3-oxo-undecanoyl-ACPNADP+ oxidoreductase | 10-methyl-3-oxo-undecanoyl-ACP + H+ + NADPH <=> 10-methyl-3-hydroxy-undecanoyl-ACP + NADP+ | cytosol | 1.1.1.100 | g.24945.CDS.2221 or g.24945.CDS.2612 or g.24945.CDS.1158 or g.24945.CDS.964 or g.24945.CDS.1490 or g.24945.CDS.739 or g.24945.CDS.2047 | -
3-hydroxyacyl-CoA dehydratase (3-hydroxyisobutyryl-CoA) | 2-Methylprop-2-enoyl-CoA + H2O => (S)-3-Hydroxyisobutyryl-CoA | cytosol | 4.2.1.17 | g.24945.CDS.1248 | -
3-hydroxyacyl-CoA ((R)-3-hydroxybutanoyl-CoA) | (R)-3-hydroxybutanoyl-CoA(4-) <=> crotonoyl-CoA(4-) + H2O | cytosol | 4.2.1.55 | g.24945.CDS.868 | -
3-hydroxyacyl-CoA dehydratase (3-hydroxybutanoyl-CoA) | (S)-3-hydroxybutanoyl-CoA(4-) <=> crotonoyl-CoA(4-) + H2O | cytosol | 4.2.1.17 | g.24945.CDS.1248 | -
2-Methylprop-2-enoyl-CoA (2-Methylbut-2-enoyl-CoA) | 2-methylcrotonoyl-CoA(4-) + H2O <=> (2S,3S)-3-hydroxy-2-methylbutanoyl-CoA(4-) | cytosol | 4.2.1.17 | g.24945.CDS.1248 | -
3-hydroxyacyl-CoA dehydrogenase (2-Methylacetoacetyl-CoA) | (2S,3S)-3-hydroxy-2-methylbutanoyl-CoA(4-) + NAD+ <=> 2-methylacetoacetyl-CoA(4-) + H+ + NADH | cytosol | 1.1.1.35 | ((g.24945.CDS.128 or g.24945.CDS.400 or g.24945.CDS.1248 or g.24945.CDS.722) and unknown gene) or (g.24945.CDS.128 or g.24945.CDS.722 or g.24945.CDS.1248 or g.24945.CDS.400) | -
fatty-acid--CoA ligase (tetradecanoate) | ATP + CoA + tetradecanoate (n-C14:0) <=> AMP + Diphosphate + Tetradecanoyl-CoA (n-C14:0CoA) | cytosol | - | g.24945.CDS.1465 or g.24945.CDS.1048 or g.24945.CDS.1701 | -
C160 Fatty Acid Activation | ATP + CoA + Hexadecanoate (n-C16:0) => AMP + Palmitoyl-CoA (n-C16:0CoA) + Diphosphate | cytosol | 6.2.1.3 | g.24945.CDS.1048 or g.24945.CDS.1701 or g.24945.CDS.1465 | -
Fatty-Acid- Coenzyme A Ligase (Hexadecenoate) | ATP + CoA + Hexadecenoate (n-C16:1) <=> AMP + Hexadecenoyl-CoA (n-C16:1CoA) + Diphosphate | cytosol | - | g.24945.CDS.1465 or g.24945.CDS.1701 or g.24945.CDS.1048 | -
C180 Fatty Acid Activation | ATP + CoA + octadecanoate (n-C18:0) => AMP + Diphosphate + Stearoyl-CoA (n-C18:0CoA) | cytosol | 6.2.1.3 | g.24945.CDS.1465 or g.24945.CDS.1701 or g.24945.CDS.1048 | -
C181 Fatty Acid Activation | ATP + CoA + octadecenoate (n-C18:1) => AMP + Octadecenoyl-CoA (n-C18:1CoA) + Diphosphate | cytosol | 6.2.1.3 | g.24945.CDS.1048 or g.24945.CDS.1701 or g.24945.CDS.1465 | -
fatty-acid--CoA ligase (ANTEISO15) | ATP + CoA + Fatty acid (Anteiso-C15:0) <=> fa4coa,Anteiso-C15:0 CoA Anteisopentadecanoyl-CoA + AMP + Diphosphate | cytosol | 6.2.1.3 | g.24945.CDS.1048 or g.24945.CDS.1701 or g.24945.CDS.1465 | -
fatty-acid--CoA ligase (ANTEISO17) | ATP + CoA + Fatty acid (Anteiso-C17:0) <=> fa12coa,Anteiso-C17:0 CoA Anteisoheptadecanoyl-CoA + AMP + Diphosphate | cytosol | 6.2.1.3 | g.24945.CDS.1465 or g.24945.CDS.1048 or g.24945.CDS.1701 | -
fatty-acid--CoA ligase (ISO14) | ATP + CoA + Fatty acid (Iso-C14:0) <=> AMP + fa1coa,Iso-C14:0 CoA Isotetradecanoyl-CoA + Diphosphate | cytosol | 6.2.1.3 | g.24945.CDS.1048 or g.24945.CDS.1701 or g.24945.CDS.1465 | -
fatty-acid--CoA ligase (ISO15) | ATP + CoA + Fatty acid (Iso-C15:0) <=> AMP + fa3coa,Iso-C15:0 CoA Isopentadecanoyl-CoA + Diphosphate | cytosol | 6.2.1.3 | g.24945.CDS.1465 or g.24945.CDS.1048 or g.24945.CDS.1701 | -
fatty-acid--CoA ligase (ISO16) | ATP + CoA + Fatty acid (iso-C16:0) <=> AMP + fa6coa,Iso-C16:0 CoA Isohexadecanoyl-CoA + Diphosphate | cytosol | 6.2.1.3 | g.24945.CDS.1465 or g.24945.CDS.1048 or g.24945.CDS.1701 | -
fatty-acid--CoA ligase (ISO17) | ATP + CoA + Fatty acid (Iso-C17:0) <=> AMP + fa11coa, Iso-C17:0 CoA Isoheptadecanoyl-CoA + Diphosphate | cytosol | 6.2.1.3 | g.24945.CDS.1048 or g.24945.CDS.1701 or g.24945.CDS.1465 | -
3-hydroxyacyl-CoA dehydrogenase (acetoacetyl-CoA) | Acetoacetyl-CoA + H+ + NADH <=> (S)-3-hydroxybutanoyl-CoA(4-) + NAD+ | cytosol | 1.1.1.35 | (unknown gene and (g.24945.CDS.722 or g.24945.CDS.1248 or g.24945.CDS.400 or g.24945.CDS.128)) or (g.24945.CDS.128 or g.24945.CDS.722 or g.24945.CDS.400 or g.24945.CDS.1248) | -
3-hydroxyacyl-CoA dehydrogenase (3-oxohexanoyl-CoA) | 3-Oxohexanoyl-CoA + H+ + NADH <=> (S)-3-Hydroxyhexanoyl-CoA + NAD+ | cytosol | 1.1.1.35 | (unknown gene and (g.24945.CDS.128 or g.24945.CDS.722 or g.24945.CDS.1248 or g.24945.CDS.400)) or (g.24945.CDS.128 or g.24945.CDS.400 or g.24945.CDS.1248 or g.24945.CDS.722) | -
3-hydroxyacyl-CoA dehydrogenase (3-oxooctanoyl-CoA) | 3-Oxooctanoyl-CoA + H+ + NADH <=> (S)-3-Hydroxyoctanoyl-CoA + NAD+ | cytosol | 1.1.1.35 | (unknown gene and (g.24945.CDS.128 or g.24945.CDS.722 or g.24945.CDS.400 or g.24945.CDS.1248)) or (g.24945.CDS.722 or g.24945.CDS.400 or g.24945.CDS.1248 or g.24945.CDS.128) | -
3-hydroxyacyl-CoA dehydratase (3-hydroxyoctanoyl-CoA) | (S)-3-Hydroxyoctanoyl-CoA <=> H2O + trans-Oct-2-enoyl-CoA | cytosol | 4.2.1.17 | g.24945.CDS.1248 | -
acyl-CoA dehydrogenase (octanoyl-CoA), reversed | H+ + NADH + trans-Oct-2-enoyl-CoA => NAD+ + Octanoyl-CoA (n-C8:0CoA) | cytosol | 1.3.8.7, 1.3.8.8 | g.24945.CDS.567 | -
3-hydroxyacyl-CoA dehydrogenase (3-oxodecanoyl-CoA) | 3-Oxodecanoyl-CoA + H+ + NADH <=> (S)-3-Hydroxydecanoyl-CoA + NAD+ | cytosol | 1.1.1.35 | (unknown gene and (g.24945.CDS.128 or g.24945.CDS.400 or g.24945.CDS.1248 or g.24945.CDS.722)) or (g.24945.CDS.128 or g.24945.CDS.1248 or g.24945.CDS.400 or g.24945.CDS.722) | -
3-hydroxyacyl-CoA dehydratase (3-hydroxydecanoyl-CoA) | (S)-3-Hydroxydecanoyl-CoA <=> trans-Dec-2-enoyl-CoA + H2O | cytosol | 4.2.1.17 | g.24945.CDS.1248 | -
acyl-CoA dehydrogenase (decanoyl-CoA), reversed | trans-Dec-2-enoyl-CoA + H+ + NADH => Decanoyl-CoA (n-C10:0CoA) + NAD+ | cytosol | 1.3.8.7, 1.3.8.8 | g.24945.CDS.567 | -
3-hydroxyacyl-CoA dehydrogenase (3-oxododecanoyl-CoA) | 3-Oxododecanoyl-CoA + H+ + NADH <=> (S)-3-Hydroxydodecanoyl-CoA + NAD+ | cytosol | 1.1.1.35 | (unknown gene and (g.24945.CDS.722 or g.24945.CDS.400 or g.24945.CDS.1248 or g.24945.CDS.128)) or (g.24945.CDS.128 or g.24945.CDS.722 or g.24945.CDS.1248 or g.24945.CDS.400) | -
3-hydroxyacyl-CoA dehydratase (3-hydroxydodecanoyl-CoA) | (S)-3-Hydroxydodecanoyl-CoA <=> trans-Dodec-2-enoyl-CoA + H2O | cytosol | 4.2.1.17 | g.24945.CDS.1248 | -
acyl-CoA dehydrogenase (dodecanoyl-CoA), reversed | trans-Dodec-2-enoyl-CoA + H+ + NADH => Dodecanoyl-CoA (n-C12:0CoA) + NAD+ | cytosol | 1.3.8.7, 1.3.8.8 | g.24945.CDS.567 | -
3-hydroxyacyl-CoA dehydrogenase (3-oxotetradecanoyl-CoA) | 3-Oxotetradecanoyl-CoA + H+ + NADH <=> (S)-3-Hydroxytetradecanoyl-CoA + NAD+ | cytosol | 1.1.1.35 | (unknown gene and (g.24945.CDS.400 or g.24945.CDS.1248 or g.24945.CDS.722 or g.24945.CDS.128)) or (g.24945.CDS.128 or g.24945.CDS.722 or g.24945.CDS.1248 or g.24945.CDS.400) | -
3-hydroxyacyl-CoA dehydratase (3-hydroxytetradecanoyl-CoA) | (S)-3-Hydroxytetradecanoyl-CoA <=> H2O + trans-Tetradec-2-enoyl-CoA | cytosol | 4.2.1.17 | g.24945.CDS.1248 | -
acyl-CoA dehydrogenase (tetradecanoyl-CoA), reversed | H+ + NADH + trans-Tetradec-2-enoyl-CoA => NAD+ + Tetradecanoyl-CoA (n-C14:0CoA) | cytosol | 1.3.8.7, 1.3.8.8 | g.24945.CDS.567 | -
3-hydroxyacyl-CoA dehydrogenase (3-oxohexadecanoyl-CoA) | 3-oxopalmitoyl-CoA(4-) + H+ + NADH <=> (S)-3-Hydroxyhexadecanoyl-CoA + NAD+ | cytosol | 1.1.1.35 | ((g.24945.CDS.128 or g.24945.CDS.722 or g.24945.CDS.1248 or g.24945.CDS.400) and unknown gene) or (g.24945.CDS.722 or g.24945.CDS.1248 or g.24945.CDS.400 or g.24945.CDS.128) | -
3-hydroxyacyl-CoA dehydratase (3-hydroxyhexadecanoyl-CoA) | (S)-3-Hydroxyhexadecanoyl-CoA <=> H2O + trans-Hexadec-2-enoyl-CoA | cytosol | 4.2.1.17 | g.24945.CDS.1248 | -
acyl-CoA dehydrogenase (hexadecanoyl-CoA), irreversible | H+ + trans-Hexadec-2-enoyl-CoA + NADH => NAD+ + Palmitoyl-CoA (n-C16:0CoA) | cytosol | 1.3.8.7, 1.3.8.8 | g.24945.CDS.567 | -
3-hydroxyadipyl-CoA dehydrogenase (NADH) | (3S)-3-Hydroxyadipyl-CoA + NAD+ => H+ + NADH + 3-Oxoadipyl-CoA | cytosol | 1.1.1.35 | ((g.24945.CDS.1248 or g.24945.CDS.400 or g.24945.CDS.722 or g.24945.CDS.128) and unknown gene) or (g.24945.CDS.722 or g.24945.CDS.1248 or g.24945.CDS.400 or g.24945.CDS.128) | -
beta-ketoacyl-ACP synthase | Acetyl-ACP + H+ + Malonyl-[acyl-carrier protein] => acyl carrier protein + Acetoacetyl-ACP + CO2 | cytosol | 2.3.1.41 | g.24945.CDS.965 and g.24945.CDS.947 | -
3-oxoacyl-[acyl-carrier-protein] reductase (n-C4:0) | Acetoacetyl-ACP + H+ + NADPH <=> (3R)-3-Hydroxyacyl-[acyl-carrier protein] + NADP+ | cytosol | 1.1.1.100 | g.24945.CDS.2612 or g.24945.CDS.2221 or g.24945.CDS.1158 or g.24945.CDS.964 or g.24945.CDS.2047 or g.24945.CDS.739 or g.24945.CDS.1490 | -